Glutathione biosynthesis in Asticcacaulis taihuensis

Class: Sulfur metabolism. Proteins placed by automatic annotation (unreviewed entries).

Sub-pathway: glutathione from L-cysteine and L-glutamate
Step 2 of 2: glutathione synthase (EC 6.3.2.3). Genes: gshB (SAMN02927928_3075, A0A1G4T0A2)
  gamma-L-glutamyl-L-cysteine + glycine + ATP = glutathione + ADP + phosphate + H(+) [RHEA:13557]
